A KEGG organism pathway
Organism: Solea solea (common sole) (Eukaryotes > Animals > Fishes > other Teleostei)
Projected from a reference pathway through KEGG orthologs, so not all of it need apply to this organism.

Reaction sequence 1:
(1) L-Tyrosine => 3-(4-Hydroxyphenyl)pyruvate. L-Tyrosine + 2-Oxoglutarate <=> 3-(4-Hydroxyphenyl)pyruvate + L-Glutamate (R00734, EC 2.6.1.1, 2.6.1.5). Catalysed by tyrosine aminotransferase: tat (131469789); aspartate aminotransferase, cytoplasmic: 131467537, got1 (131474385); aspartate aminotransferase, mitochondrial: got2b (131460020). Alternatively: L-Tyrosine + H2O + Oxygen <=> 3-(4-Hydroxyphenyl)pyruvate + Ammonia + Hydrogen peroxide (R00729, EC 1.4.3.2). Catalysed by L-amino-acid oxidase: 131456808, il4i1 (131462881).
(2) 3-(4-Hydroxyphenyl)pyruvate => Homogentisate. 3-(4-Hydroxyphenyl)pyruvate + Oxygen <=> Homogentisate + CO2 (R02521, EC 1.13.11.27). Catalysed by 4-hydroxyphenylpyruvate dioxygenase: hpda (131458922), hpdb (131463599).
(3) Homogentisate => 4-Maleylacetoacetate. Homogentisate + Oxygen <=> 4-Maleylacetoacetate (R02519, EC 1.13.11.5). Catalysed by homogentisate 1,2-dioxygenase: hgd (131472934).
(4) 4-Maleylacetoacetate <=> 4-Fumarylacetoacetate (R03181, EC 5.2.1.2). Catalysed by maleylacetoacetate isomerase: gstz1 (131444889).
(5) 4-Fumarylacetoacetate => Acetoacetate + Fumarate. Acetoacetate + Fumarate <=> 4-Fumarylacetoacetate + H2O (R01364, EC 3.7.1.2). Catalysed by fumarylacetoacetase: fah (131459721).

Reaction sequence 2:
(1) L-Tyrosine => 3,4-Dihydroxy-L-phenylalanine. L-Tyrosine + Oxygen <=> 3,4-Dihydroxy-L-phenylalanine + H2O (R00731, EC 1.14.18.1). Catalysed by tyrosinase: 131458039, tyr (131462769). Alternatively: Tetrahydrobiopterin + L-Tyrosine + Oxygen <=> 3,4-Dihydroxy-L-phenylalanine + Dihydrobiopterin + H2O (R01815, EC 1.14.16.2). Catalysed by tyrosine 3-monooxygenase: th2 (131456779), th (131469750).
(2) 3,4-Dihydroxy-L-phenylalanine => Dopamine. 3,4-Dihydroxy-L-phenylalanine <=> Dopamine + CO2 (R02080, EC 4.1.1.28). Catalysed by aromatic-L-amino-acid/L-tryptophan decarboxylase: ddc (131470794).
(3) Dopamine => L-Noradrenaline. Dopamine + 2 Ascorbate + Oxygen <=> L-Noradrenaline + 2 Monodehydroascorbate + H2O (R02535, EC 1.14.17.1). Catalysed by dopamine beta-monooxygenase: dbh (131446206).
(4) L-Noradrenaline => L-Adrenaline. S-Adenosyl-L-methionine + L-Noradrenaline <=> S-Adenosyl-L-homocysteine + L-Adrenaline (R02533, EC 2.1.1.28). Catalysed by phenylethanolamine N-methyltransferase: 131448660.

Reaction sequence 3:
(1) L-Tyrosine => 3-Iodo-L-tyrosine. Hydroiodic acid + 3-Iodo-L-tyrosine <=> Iodine + L-Tyrosine (R03539, EC 1.11.1.8). Catalysed by thyroid peroxidase: tpo (131444873), epx (131469675).
(2) 3-Iodo-L-tyrosine => 3,5-Diiodo-L-tyrosine. Hydroiodic acid + 3,5-Diiodo-L-tyrosine <=> 3-Iodo-L-tyrosine + Iodine (R03973, EC 1.11.1.8). Catalysed by thyroid peroxidase: tpo, epx.
(3) 3,5-Diiodo-L-tyrosine => Triiodothyronine. 3-Iodo-L-tyrosine + 3,5-Diiodo-L-tyrosine + Hydrogen peroxide <=> Triiodothyronine + Dehydroalanine + 2 H2O (R03953, EC 1.11.1.8). Catalysed by thyroid peroxidase: tpo, epx.
(4) From the product of step 2: 3,5-Diiodo-L-tyrosine => Thyroxine. 2 3,5-Diiodo-L-tyrosine + Hydrogen peroxide <=> Thyroxine + Dehydroalanine + 2 H2O (R03208, EC 1.11.1.8). Catalysed by thyroid peroxidase: tpo, epx.

Further reactions:
  3,4-Dihydroxyphenylacetaldehyde => 3,4-Dihydroxyphenylacetate. 3,4-Dihydroxyphenylacetaldehyde + NAD+ + H2O <=> 3,4-Dihydroxyphenylacetate + NADH + H+ (R03300, EC 1.2.1.5). Catalysed by aldehyde dehydrogenase (NAD(P)+): aldh3b4 (131463539), aldh3b1 (131476147).
  3,4-Dihydroxyphenylacetate => Homovanillate. S-Adenosyl-L-methionine + 3,4-Dihydroxyphenylacetate <=> S-Adenosyl-L-homocysteine + Homovanillate (R03304, EC 2.1.1.6). Catalysed by catechol O-methyltransferase: tomt (131462191), 131472733.
  3,4-Dihydroxyphenylacetaldehyde => 3,4-Dihydroxyphenylacetate. 3,4-Dihydroxyphenylacetaldehyde + NADP+ + H2O <=> 3,4-Dihydroxyphenylacetate + NADPH + H+ (R03302, EC 1.2.1.5). Catalysed by aldehyde dehydrogenase (NAD(P)+): aldh3b4, aldh3b1.
  L-Dopachrome <=> 5,6-Dihydroxyindole-2-carboxylate (R03673, EC 5.3.3.12). Catalysed by dopachrome tautomerase: dct (131452100).
  5,6-Dihydroxyindole-2-carboxylate => 5,6-Indolequinone-2-carboxylic acid. 2 5,6-Dihydroxyindole-2-carboxylate + Oxygen <=> 2 5,6-Indolequinone-2-carboxylic acid + 2 H2O (R08965, EC 1.14.18.-). Catalysed by tyrosinase-related protein 1: 131456733, tyrp1b (131466326).
  5,6-Dihydroxyindole => Indole-5,6-quinone. 2 5,6-Dihydroxyindole + Oxygen <=> 2 Indole-5,6-quinone + 2 H2O (R04884, EC 1.14.18.1). Catalysed by tyrosinase: 131458039, tyr.
  L-Tyrosine => Tyramine. L-Tyrosine <=> Tyramine + CO2 (R00736, EC 4.1.1.28). Catalysed by aromatic-L-amino-acid/L-tryptophan decarboxylase: ddc.
  Tyramine => 4-Hydroxyphenylacetaldehyde. Tyramine + H2O + Oxygen <=> 4-Hydroxyphenylacetaldehyde + Ammonia + Hydrogen peroxide (R02382, EC 1.4.3.21, 1.4.3.4). Catalysed by monoamine oxidase: si:ch211-127i16.2 (131446681), maoa (131455185); primary-amine oxidase: 131475816, 131476040.
  4-Hydroxyphenylacetaldehyde <=> 4-Hydroxyphenylacetate. 4-Hydroxyphenylacetaldehyde + NAD+ + H2O <=> 4-Hydroxyphenylacetate + NADH + H+ (R02695, EC 1.2.1.5). Catalysed by aldehyde dehydrogenase (NAD(P)+): aldh3b4, aldh3b1.
  3-Fumarylpyruvate => Pyruvate + Fumarate. 3-Fumarylpyruvate + H2O <=> Fumarate + Pyruvate (R01085, EC 3.7.1.5). Catalysed by acylpyruvate hydrolase: fahd1 (131475945).
  Gentisate aldehyde => 2,5-Dihydroxybenzoate. 2,5-Dihydroxybenzoate + Hydrogen peroxide <=> Gentisate aldehyde + Oxygen + H2O (R02657, EC 1.2.3.1). Catalysed by aldehyde oxidase: aox6 (131446671).
  4-Hydroxyphenylacetaldehyde <=> 4-Hydroxyphenylacetate. 4-Hydroxyphenylacetaldehyde + NADP+ + H2O <=> 4-Hydroxyphenylacetate + NADPH + H+ (R02697, EC 1.2.1.5). Catalysed by aldehyde dehydrogenase (NAD(P)+): aldh3b4, aldh3b1.
  L-Tyrosine => Dopaquinone. 3,4-Dihydroxy-L-phenylalanine + L-Tyrosine + Oxygen <=> Dopaquinone + 3,4-Dihydroxy-L-phenylalanine + H2O (R02078, EC 1.14.18.1). Catalysed by tyrosinase: 131458039, tyr.
  3-(4-Hydroxyphenyl)pyruvate <=> 2-Hydroxy-3-(4-hydroxyphenyl)propenoate (R03342, EC 5.3.2.1). Catalysed by phenylpyruvate tautomerase: mif (131472794).
  Dopamine => 3,4-Dihydroxyphenylacetaldehyde. Dopamine + H2O + Oxygen <=> 3,4-Dihydroxyphenylacetaldehyde + Ammonia + Hydrogen peroxide (R04300, EC 1.4.3.21, 1.4.3.4). Catalysed by monoamine oxidase: si:ch211-127i16.2, maoa; primary-amine oxidase: 131475816, 131476040.
  Dopamine => 3-Methoxytyramine. S-Adenosyl-L-methionine + Dopamine <=> S-Adenosyl-L-homocysteine + 3-Methoxytyramine (R04301, EC 2.1.1.6). Catalysed by catechol O-methyltransferase: tomt, 131472733.
  3-Methoxytyramine => 3-Methoxy-4-hydroxyphenylacetaldehyde. 3-Methoxytyramine + H2O + Oxygen <=> 3-Methoxy-4-hydroxyphenylacetaldehyde + Hydrogen peroxide + Ammonia (R04890, EC 1.4.3.4). Catalysed by monoamine oxidase: si:ch211-127i16.2, maoa.
  3-Methoxy-4-hydroxyphenylacetaldehyde => Homovanillate. 3-Methoxy-4-hydroxyphenylacetaldehyde + NAD+ + H2O <=> Homovanillate + NADH + H+ (R04888, EC 1.2.1.5). Catalysed by aldehyde dehydrogenase (NAD(P)+): aldh3b4, aldh3b1.
  3-Methoxy-4-hydroxyphenylacetaldehyde => Homovanillate. 3-Methoxy-4-hydroxyphenylacetaldehyde + NADP+ + H2O <=> Homovanillate + NADPH + H+ (R04889, EC 1.2.1.5). Catalysed by aldehyde dehydrogenase (NAD(P)+): aldh3b4, aldh3b1.
  L-Noradrenaline => 3,4-Dihydroxymandelaldehyde. L-Noradrenaline + H2O + Oxygen <=> 3,4-Dihydroxymandelaldehyde + Ammonia + Hydrogen peroxide (R02532, EC 1.4.3.4). Catalysed by monoamine oxidase: si:ch211-127i16.2, maoa.
  3,4-Dihydroxymandelaldehyde <=> 3,4-Dihydroxymandelate. 3,4-Dihydroxymandelaldehyde + NAD+ + H2O <=> 3,4-Dihydroxymandelate + NADH + H+ (R04882, EC 1.2.1.5). Catalysed by aldehyde dehydrogenase (NAD(P)+): aldh3b4, aldh3b1.
  3,4-Dihydroxymandelate <=> 3-Methoxy-4-hydroxymandelate. S-Adenosyl-L-methionine + 3,4-Dihydroxymandelate <=> S-Adenosyl-L-homocysteine + 3-Methoxy-4-hydroxymandelate (R04887, EC 2.1.1.6). Catalysed by catechol O-methyltransferase: tomt, 131472733.
  3,4-Dihydroxymandelaldehyde <=> 3,4-Dihydroxymandelate. 3,4-Dihydroxymandelaldehyde + NADP+ + H2O <=> 3,4-Dihydroxymandelate + NADPH + H+ (R04883, EC 1.2.1.5). Catalysed by aldehyde dehydrogenase (NAD(P)+): aldh3b4, aldh3b1.
  L-Noradrenaline => L-Normetanephrine. S-Adenosyl-L-methionine + L-Noradrenaline <=> S-Adenosyl-L-homocysteine + L-Normetanephrine (R02534, EC 2.1.1.6). Catalysed by catechol O-methyltransferase: tomt, 131472733.
  L-Normetanephrine => 3-Methoxy-4-hydroxyphenylglycolaldehyde. L-Normetanephrine + H2O + Oxygen <=> 3-Methoxy-4-hydroxyphenylglycolaldehyde + Ammonia + Hydrogen peroxide (R04893, EC 1.4.3.4). Catalysed by monoamine oxidase: si:ch211-127i16.2, maoa.
  3-Methoxy-4-hydroxyphenylglycolaldehyde => 3-Methoxy-4-hydroxymandelate. 3-Methoxy-4-hydroxyphenylglycolaldehyde + NAD+ + H2O <=> 3-Methoxy-4-hydroxymandelate + NADH + H+ (R04891, EC 1.2.1.5). Catalysed by aldehyde dehydrogenase (NAD(P)+): aldh3b4, aldh3b1.
  3-Methoxy-4-hydroxyphenylglycolaldehyde => 3-Methoxy-4-hydroxymandelate. 3-Methoxy-4-hydroxyphenylglycolaldehyde + NADP+ + H2O <=> 3-Methoxy-4-hydroxymandelate + NADPH + H+ (R04892, EC 1.2.1.5). Catalysed by aldehyde dehydrogenase (NAD(P)+): aldh3b4, aldh3b1.
  L-Adrenaline => 3,4-Dihydroxymandelaldehyde. L-Adrenaline + H2O + Oxygen <=> 3,4-Dihydroxymandelaldehyde + Methylamine + Hydrogen peroxide (R02919, EC 1.4.3.4). Catalysed by monoamine oxidase: si:ch211-127i16.2, maoa.
  L-Adrenaline => L-Metanephrine. S-Adenosyl-L-methionine + L-Adrenaline <=> S-Adenosyl-L-homocysteine + L-Metanephrine (R02920, EC 2.1.1.6). Catalysed by catechol O-methyltransferase: tomt, 131472733.
  L-Metanephrine => 3-Methoxy-4-hydroxyphenylglycolaldehyde. L-Metanephrine + H2O + Oxygen <=> 3-Methoxy-4-hydroxyphenylglycolaldehyde + Hydrogen peroxide + Methylamine (R04894, EC 1.4.3.4). Catalysed by monoamine oxidase: si:ch211-127i16.2, maoa.
  3,4-Dihydroxyphenylethyleneglycol <=> 3,4-Dihydroxymandelaldehyde. 3,4-Dihydroxyphenylethyleneglycol + NAD+ <=> 3,4-Dihydroxymandelaldehyde + NADH + H+ (R04880, EC 1.1.1.1). Catalysed by S-(hydroxymethyl)glutathione dehydrogenase / alcohol dehydrogenase: 131444502, 131444780, 131444817, adh5 (131473037), 131473082.
  3,4-Dihydroxyphenylethyleneglycol => 3-Methoxy-4-hydroxyphenylethyleneglycol. S-Adenosyl-L-methionine + 3,4-Dihydroxyphenylethyleneglycol <=> S-Adenosyl-L-homocysteine + 3-Methoxy-4-hydroxyphenylethyleneglycol (R04881, EC 2.1.1.6). Catalysed by catechol O-methyltransferase: tomt, 131472733.

This pathway is Tyrosine metabolism - Solea solea (common sole).
KEGG pathway ssoe00350
Class: Metabolism > Amino acid metabolism

Modules complete in this genome:
  Thyroid hormone biosynthesis, tyrosine => triiodothyronine/thyroxine (M00043)
  Catecholamine biosynthesis, tyrosine => dopamine => noradrenaline => adrenaline (M00042)
  Tyrosine degradation, tyrosine => homogentisate (M00044)
